# LOC106298676 targets

Organism: Brassica oleracea
Source: PlantRegMap
Method: promoter motif matches that lie in conserved elements or pass the FunTFBS conservation filter

Targets with a functional binding site (FunTFBS) (24):
LOC106292504, LOC106292631, LOC106295027, LOC106297934, LOC106298935, LOC106304104, LOC106304600, LOC106306657, LOC106309608, LOC106310853, LOC106311049, LOC106311089, LOC106313881, LOC106313965, LOC106314639, LOC106319066, LOC106322912, LOC106324333, LOC106326295, LOC106328966, LOC106336541, LOC106337456, LOC106338897, LOC106345092

Targets with a motif in a conserved element (192):
LOC106303721 LOC106311871 LOC106343328 LOC106305724 LOC106342530 LOC106314994 LOC106305723 LOC106322760 LOC106304076 LOC106301489 LOC106295502 LOC106305599 LOC106333200 LOC106303904 LOC106333598 LOC106301715 LOC106300299 LOC106312534 LOC106342599 LOC106306932 LOC106341958 LOC106330069 LOC106313866 LOC106318635 LOC106313392
LOC106314508 LOC106294304 LOC106313601 LOC106318582 LOC106307717 LOC106344957 LOC106341946 LOC106295376 LOC106318162 LOC106328586 LOC106329892 LOC106335981 LOC106306508 LOC106328945 LOC106331407 LOC106307674 LOC106324895 LOC106342510 LOC106305158 LOC106327183 LOC106312669 LOC106333859 LOC106344393 LOC106336856 LOC106295625
LOC106301392 LOC106315914 LOC106318237 LOC106295089 LOC106343504 LOC106310873 LOC106343331 LOC106310452 LOC106304015 LOC106335656 LOC106343920 LOC106324010 LOC106304708 LOC106342005 LOC106313653 LOC106334434 LOC106312463 LOC106328769 LOC106336094 LOC106341794 LOC106310801 LOC106325142 LOC106328253 LOC106306687 LOC106299671
LOC106336759 LOC106340278 LOC106328067 LOC106324855 LOC106296769 LOC106293212 LOC106335047 LOC106301547 LOC106307760 LOC106320765 LOC106310524 LOC106339353 LOC106328852 LOC106318131 LOC106331633 LOC106311631 LOC106313098 LOC106306291 LOC106334294 LOC106323148 LOC106311234 LOC106320175 LOC106307997 LOC106294439 LOC106323224
LOC106308728 LOC106335996 LOC106326842 LOC106336203 LOC106311706 LOC106329127 LOC106340724 LOC106301778 LOC106303563 LOC106312292 LOC106337543 LOC106317543 LOC106301346 LOC106303221 LOC106325514 LOC106294153 LOC106299418 LOC106324090 LOC106332181 LOC106299923 LOC106318720 LOC106295683 LOC106344891 LOC106306185 LOC106306798
LOC106312553 LOC106318454 LOC106336162 LOC106321247 LOC106318938 LOC106294074 TRNAW-CCA LOC106315311 LOC106294765 LOC106311868 LOC106324766 LOC106325997 LOC106335545 LOC106343278 LOC106294566 LOC106343108 LOC106343067 LOC106293549 LOC106295206 LOC106312790 LOC106344152 LOC106334521 LOC106312220 LOC106318261 LOC106316763
LOC106318428 LOC106313247 LOC106292847 LOC106308195 LOC106327133 LOC106312969 LOC106337185 LOC106311067 LOC106331699 LOC106303211 LOC106306724 LOC106325277 LOC106343791 LOC106340734 LOC106339307 LOC106311742 LOC106301096 TRNAF-GAA LOC106325248 LOC106308981 LOC106314905 LOC106304776 LOC106305338 LOC106301246 LOC106339996
LOC106315773 LOC106296997 LOC106293213 LOC106303681 LOC106294070 LOC106304780 LOC106328376 LOC106323223 LOC106313004 LOC106321331 LOC106332682 LOC106329542 LOC106311666 LOC106304761 LOC106316473 LOC106319273 LOC106331285

Product: NAC transcription factor 29
